A KEGG organism pathway
Organism: Nocardioides panacis (Prokaryotes > Bacteria > Actinomycetota > Nocardioides)
Projected from a reference pathway through KEGG orthologs, so not all of it need apply to this organism.

## Reaction sequence 1
Step 1: Acetyl-CoA <=> Acetyl phosphate. Acetyl-CoA + Orthophosphate <=> CoA + Acetyl phosphate (R00230, EC 2.3.1.8). Catalysed by phosphate acetyltransferase: pta (KRR39_05645).
Step 2: Acetyl phosphate <=> Acetate. ATP + Acetate <=> ADP + Acetyl phosphate (R00315, EC 2.7.2.1). Catalysed by acetate kinase: KRR39_05640.

## Further reactions
  L-Glutamate => 2-Oxoglutarate. L-Glutamate + NAD+ + H2O <=> 2-Oxoglutarate + Ammonia + NADH + H+ (R00243, EC 1.4.1.2). Catalysed by glutamate dehydrogenase: KRR39_14405.
  Taurine => 5-L-Glutamyl-taurine. (5-L-Glutamyl)-peptide + Taurine <=> Peptide + 5-L-Glutamyl-taurine (R01687, EC 2.3.2.2). Catalysed by gamma-glutamyltranspeptidase / glutathione hydrolase: ggt (KRR39_05255).
  Taurine => Aminoacetaldehyde + Sulfite. Taurine + 2-Oxoglutarate + Oxygen <=> Sulfite + Aminoacetaldehyde + Succinate + CO2 (R05320, EC 1.14.11.17). Catalysed by taurine dioxygenase: KRR39_10275.
  L-Alanine <=> Pyruvate. L-Alanine + NAD+ + H2O <=> Pyruvate + Ammonia + NADH + H+ (R00396, EC 1.4.1.1). Catalysed by alanine dehydrogenase: ald (KRR39_10895).

The pathway described above: Taurine and hypotaurine metabolism - Nocardioides panacis
KEGG pathway nps00430
Class: Metabolism > Metabolism of other amino acids

## Modules complete in this genome
  Phosphate acetyltransferase-acetate kinase pathway, acetyl-CoA => acetate (M00579)
